Enterobactin biosynthesis in Xenorhabdus bovienii str. kraussei Quebec

Class: Siderophore biosynthesis. Proteins placed by automatic annotation (unreviewed entries).

Member. Genes: nrgA (XBKQ1_1990009, A0A077PHM1)
  apo-[peptidyl-carrier protein] + CoA = holo-[peptidyl-carrier protein] + adenosine 3',5'-bisphosphate + H(+) [RHEA:46228]
  apo-[aryl-carrier protein] + CoA = holo-[aryl-carrier protein] + adenosine 3',5'-bisphosphate + H(+) [RHEA:48404]
